L-serine biosynthesis in Litorivita pollutaquae

Class: Amino-acid biosynthesis. Proteins placed by automatic annotation (unreviewed entries).

Sub-pathway: L-serine from 3-phospho-D-glycerate
Step 1 of 3: phosphoglycerate dehydrogenase (EC 1.1.1.95); 2-oxoglutarate reductase (EC 1.1.1.399). Genes: DI396_09335 (A0A2V4NBU3)
  (2R)-3-phosphoglycerate + NAD(+) = 3-phosphooxypyruvate + NADH + H(+) [RHEA:12641]
  (R)-2-hydroxyglutarate + NAD(+) = 2-oxoglutarate + NADH + H(+) [RHEA:49612]
Step 2 of 3: phosphoserine transaminase (EC 2.6.1.52). Genes: DI396_09340 (A0A2V4MYN2)
  O-phospho-L-serine + 2-oxoglutarate = 3-phosphooxypyruvate + L-glutamate [RHEA:14329]
Step 3 of 3: phosphoserine phosphatase (EC 3.1.3.3). Genes: serB (DI396_09345, A0A2V4MLT8)
  O-phospho-D-serine + H2O = D-serine + phosphate [RHEA:24873]
  O-phospho-L-serine + H2O = L-serine + phosphate [RHEA:21208]
